Organism: Homo sapiens

Components:
ZNF528 (Zinc finger protein 528, UniProt Q3MIS6)
ZNF324B (Zinc finger protein 324B, UniProt Q6AW86)

hu.MAP: huMAP3_05460.1
Evidence: machine learning method evidence used in automatic assertion (ECO:0008004)

Complex: Predicted complex ZNF324B-ZNF528
Complex Portal accession: CPX-12658